Beta-ketoadipate pathway in Pseudomonas batumici

Class: Aromatic compound metabolism. Proteins placed by automatic annotation (unreviewed entries).

Sub-pathway: 5-oxo-4,5-dihydro-2-furylacetate from catechol
Step 1 of 3: catechol 1,2-dioxygenase (EC 1.13.11.1). Genes: UCMB321_2889 (A0A0C2EX70)
  catechol + O2 = cis,cis-muconate + 2 H(+) [RHEA:23852]
Step 3 of 3: muconolactone Delta-isomerase (EC 5.3.3.4). Genes: UCMB321_2888 (A0A0C2IEJ3)
  (S)-muconolactone = (4,5-dihydro-5-oxofuran-2-yl)-acetate [RHEA:12348]

Sub-pathway: acetyl-CoA and succinyl-CoA from 3-oxoadipate
Step 1 of 2: 3-oxoadipate CoA-transferase (EC 2.8.3.6). Genes: UCMB321_2198 (A0A0C2I446), UCMB321_1451 (A0A0C2I6E6), UCMB321_2197 (A0A0C2IAN4), UCMB321_1452 (A0A0C2IIP5)
  3-oxoadipate + succinyl-CoA = 3-oxoadipyl-CoA + succinate [RHEA:12048]
